Organism: Thermococcus eurythermalis. Proteins placed by automatic annotation (unreviewed entries).

Sub-pathway: FAD from FMN
Step 1 of 1: FAD synthase (EC 2.7.7.2). Genes: ribL (TEU_00165, A0A097QQY3)
  FMN + ATP + H(+) = FAD + diphosphate [RHEA:17237]

Pathway: FAD biosynthesis (cofactor biosynthesis) in Thermococcus eurythermalis.
